A KEGG organism pathway
Organism: Theileria equi (Eukaryotes > Protists > Alveolates > Apicomplexans)
The steps and any description are KEGG's general ones. This genome's genes are matched to them by orthology.

[Reaction sequence 1 (genes listed for only part of it)]
1) L-Methionine => S-Adenosyl-L-methionine. Orthophosphate + Diphosphate + S-Adenosyl-L-methionine <=> ATP + L-Methionine + H2O (R00177, EC 2.5.1.6). Catalysed by S-adenosylmethionine synthetase: BEWA_011470.
2) S-Adenosyl-L-methionine => S-Adenosyl-L-homocysteine. Reaction R04858. No gene is listed for this step.
3) S-Adenosyl-L-homocysteine => L-Homocysteine. S-Adenosyl-L-homocysteine + H2O <=> Adenosine + L-Homocysteine (R00192, EC 3.13.2.1). Catalysed by adenosylhomocysteinase: BEWA_049210.
4) L-Serine + L-Homocysteine => L-Cystathionine. Reaction R01290. No gene is listed for this step.

[Further reactions]
(S)-2-Aminobutanoate => gamma-L-Glutamyl-L-2-aminobutyrate. ATP + L-Glutamate + (S)-2-Aminobutanoate <=> ADP + Orthophosphate + gamma-L-Glutamyl-L-2-aminobutyrate (R10993, EC 6.3.2.2). Catalysed by glutamate---cysteine ligase catalytic subunit: BEWA_036630.
gamma-L-Glutamyl-L-2-aminobutyrate => Ophthalmate. ATP + gamma-L-Glutamyl-L-2-aminobutyrate + Glycine <=> ADP + Orthophosphate + Ophthalmate (R10994, EC 6.3.2.3). Catalysed by glutathione synthase: BEWA_031740, BEWA_031810.
3-Sulfino-L-alanine => 3-Sulfinylpyruvate. 3-Sulfino-L-alanine + 2-Oxoglutarate <=> 3-Sulfinylpyruvate + L-Glutamate (R02619, EC 2.6.1.1). Catalysed by aspartate aminotransferase, cytoplasmic: BEWA_017760.
L-Cysteine <=> Mercaptopyruvate. L-Cysteine + 2-Oxoglutarate <=> Mercaptopyruvate + Glutamate (R00896, EC 2.6.1.1). Catalysed by aspartate aminotransferase, cytoplasmic: BEWA_017760.
L-Cysteate <=> 3-Sulfopyruvate. L-Cysteate + 2-Oxoglutarate <=> 3-Sulfopyruvate + L-Glutamate (R02433, EC 2.6.1.1). Catalysed by aspartate aminotransferase, cytoplasmic: BEWA_017760.

This pathway is Cysteine and methionine metabolism - Theileria equi.
KEGG pathway beq00270
Class: Metabolism > Amino acid metabolism
